Receptor: RLP32
Organism: Arabidopsis thaliana
Protein name: Receptor-like protein 32

Ligands in cell-cell communication lists:
AT1G80133: listed by PlantPhoneDB; from STRING